# COL8A2
Organism: Callithrix jacchus

Receptors in cell-cell communication lists:
1. ITGB1: listed by ConnectomeDB2025; inferred from the human pair; PMID 39732719
2. SLC4A11: listed by ConnectomeDB2025; inferred from the human pair; PMID 31691803